One subsystem of Path2Models BMID000000140990, a genome-scale metabolic model of Rickettsia philipii (strain 364D): 4 reactions and 5 genes.
The model assigns no subsystems; reactions are grouped by the KEGG pathway of their KEGG reaction, so a group may be only a fragment of its pathway. Arrows are two-way because the pipeline did not curate directions.

1. Propanoyl-CoA:carbon-dioxide ligase (ADP-forming), EC 6.4.1.3
   H(+) + (S)-methylmalonyl-CoA(5-) + ADP + phosphate <-> ATP + bicarbonate + propionyl-CoA(4-)  (intracellular)
   Genes: RSA_05295 or RSA_05300

2. ATP:propanoate phosphotransferase, EC 2.7.2.1, 2.7.2.15
   ATP + propionate <-> propanoyl phosphate + ADP  (intracellular)
   Genes: RSA_00805

3. Succinate:CoA ligase (ADP-forming), EC 6.2.1.4, 6.2.1.5
   ADP + phosphate + succinyl-CoA(5-) <-> CoA + succinate(2-) + ATP  (intracellular)
   Genes: RSA_03310 or RSA_03315

4. Succinate:CoA ligase (GDP-forming), EC 6.2.1.4
   H(+) + CoA + succinate(2-) + GTP <-> GDP(2-) + phosphate + succinyl-CoA(5-)  (intracellular)
   Genes: RSA_03310 or RSA_03315

Genes: RSA_03310, RSA_03315, RSA_05295, RSA_05300, RSA_00805

Subsystem: Propanoate metabolism